Organism: Glaesserella parasuis SH0165. Proteins placed by automatic annotation (unreviewed entries).

Sub-pathway: CTP from cytidine
Step 1 of 3: uridine/cytidine kinase (EC 2.7.1.48). Genes: udk (HAPS_0695, B8F4T9)
  cytidine + ATP = CMP + ADP + H(+) [RHEA:24674]
  uridine + ATP = UMP + ADP + H(+) [RHEA:16825]

Pathway: CTP biosynthesis via salvage pathway (pyrimidine metabolism) in Glaesserella parasuis SH0165.
